Glutathione metabolism in Saccharothrix espanaensis DSM 44229

Class: Sulfur metabolism. Proteins placed by automatic annotation (unreviewed entries).

Member: gamma-glutamyltransferase (EC 2.3.2.2); glutathione gamma-glutamate hydrolase (EC 3.4.19.13). Genes: BN6_63070 (K0K5J6)
  an N-terminal (5-L-glutamyl)-[peptide] + an alpha-amino acid = 5-L-glutamyl amino acid + an N-terminal L-alpha-aminoacyl-[peptide] [RHEA:23904]
  an S-substituted glutathione + H2O = an S-substituted L-cysteinylglycine + L-glutamate [RHEA:59468]
  glutathione + H2O = L-cysteinylglycine + L-glutamate [RHEA:28807]
